RNA biosynthesis > transcriptional regulation > transcription factor (LIM)
Ceratophyllum demersum, MapMan bin assignment (PLAZA 5.0)

Identifier: 15.5.39
Parent bin: RNA biosynthesis > transcriptional regulation

Genes assigned to this bin (6):
- CDE05G1378
- CDE05G2365
- CDE08G1535
- CDE05G1261
- CDE03G0269
- CDE04G3574
